1192864.20 (emmamglass/ProbioticsAndWomensHealth): Drug metabolism - cytochrome P450
Organism: Leptospira mayottensis 200901116
8 reactions and 12 genes.
The model file names no subsystems; reactions are grouped by the subsystem or pathway that their identifiers have in BiGG, VMH, KEGG or MetaCyc, so a group may be only a fragment of its pathway.
Identifiers like cthe:Chro_2389 are KEGG genes, often of other species, which seem to stand in for this genome's matching genes.

1. Demethylcitalopram:Oxygen Oxidoreductase(Deaminating)(Flavin-Containing) (rxn12039_c), EC 1.4.3.4
   Demethylcitalopram + H2O + O2 → Methanamine + Citalopram aldehyde + H2O2  (cytosol)
   Genes: cthe:Chro_2389 or pgs:CPT03_09920

2. Citalopram:oxygen oxidoreductase(deaminating)(flavin-containing) (rxn12038_c), EC 1.4.3.4
   Citalopram + H2O + O2 ⇌ (CH3)2NH + H2O2 + Citalopram aldehyde  (cytosol)
   Genes: cthe:Chro_2389 or pgs:CPT03_09920

3. Didemethylcitalopram:Oxygen Oxidoreductase(Deaminating)(Flavin-Containing) (rxn11875_c), EC 1.4.3.4
   Didemethylcitalopram + H2O + O2 → NH3 + H2O2 + Citalopram aldehyde  (cytosol)
   Genes: cthe:Chro_2389 or pgs:CPT03_09920

4. 2-phenyl-1,3-propanediol monocarbamate:NAD+ oxidoreductase (rxn11834_c), EC 1.1.1.1
   2-Phenyl-1,3-propanediol monocarbamate + NAD ⇌ 3-Carbamoyl-2-phenylpropionaldehyde + NADH + H+  (cytosol)
   Genes: tpe:Tpen_1516 or lil:LA_0325 or lbj:LBJ_2359 or bxe:Bxe_C1266

5. 4-hydroxy-5-phenyltetrahydro-1,3-oxazin-2-one:NAD+ oxidoreductase (rxn11838_c), EC 1.1.1.1
   4-Hydroxy-5-phenyltetrahydro-1,3-oxazin-2-one + NAD → 5-Phenyl-1,3-oxazinane-2,4-dione + NADH + H+  (cytosol)
   Genes: tpe:Tpen_1516 or lil:LA_0325 or lbj:LBJ_2359 or bxe:Bxe_C1266

6. alcophosphamide:NAD+ oxidoreductase (rxn11809_c), EC 1.1.1.1
   Aldophosphamide + NADH + H+ ⇌ Alcophosphamide + NAD  (cytosol)
   Genes: tpe:Tpen_1516 or lil:LA_0325 or lbj:LBJ_2359 or bxe:Bxe_C1266

7. 4-Glutathionyl Cyclophosphamide Hydrolase (rxn11808_c), EC 2.5.1.18
   GSH + Aldophosphamide ⇌ 4-Glutathionyl cyclophosphamide + H2O  (cytosol)
   Genes: lmay:DPV73_12260 or sjp:SJA_C1-19860 or pmt:PMT_1961 or rso:RSc0992 or lmay:DPV73_02025

8. tamoxifen,NADPH:oxygen oxidoreductase (N-oxide-forming) (rxn11794_c), EC 1.14.13.8
   Tamoxifen + NADPH + O2 ⇌ Tamoxifen N-oxide + H2O + NADP  (cytosol)
   Genes: lmay:DPV73_05960

Genes: cthe:Chro_2389, pgs:CPT03_09920, tpe:Tpen_1516, lil:LA_0325, lbj:LBJ_2359, bxe:Bxe_C1266, lmay:DPV73_12260, sjp:SJA_C1-19860, pmt:PMT_1961, rso:RSc0992, lmay:DPV73_02025, lmay:DPV73_05960